One subsystem of EMBL GEMs Mycobacterium alsense DSM 45230, a genome-scale metabolic model of Mycobacterium alsense DSM 45230: 16 reactions and 21 genes.
The model file names no subsystems; reactions are grouped by the subsystem or pathway that their identifiers have in BiGG, VMH, KEGG or MetaCyc, so a group may be only a fragment of its pathway.

1. Oxoglutarate dehydrogenase (dihydrolipoamide S-succinyltransferase), EC 2.3.1.61
   CoA + S Succinyldihydrolipoamide => Succinyl-CoA + Dihydrolipoamide  (cytosol)
   Genes: WP_083137567.1

2. Succinyl-CoA synthetase (ADP-forming), EC 6.2.1.5
   ATP + CoA + Succinate <=> ADP + Phosphate + Succinyl-CoA  (cytosol)
   Genes: WP_067322911.1 and WP_083137447.1

3. Fumarate reductase, EC 1.3.99.1
   2-Demethylmenaquinol 8 + Fumarate => 2-Demethylmenaquinone 8 + Succinate  (cytosol)
   Genes: (WP_067318864.1 and WP_083139295.1 and WP_083139296.1 and WP_083139327.1) or (WP_067318864.1 and WP_083139295.1 and WP_083139327.1 and WP_083139723.1) or (WP_067318864.1 and WP_083139295.1 and WP_083139327.1 and WP_083139725.1)

4. Fumarase, EC 4.2.1.2
   Fumarate + H2O <=> L-Malate  (cytosol)
   Genes: WP_083140259.1

5. Malate dehydrogenase, EC 1.1.1.37
   L-Malate + NAD+ <=> H+ + NADH + Oxaloacetate  (cytosol)
   Genes: WP_083138718.1

6. Citrate synthase, EC 2.3.3.3
   Acetyl-CoA + H2O + Oxaloacetate => Citrate + CoA + H+  (cytosol)
   Genes: WP_068206314.1 or WP_083139539.1

7. Aconitase, EC 4.2.1.3
   Citrate <=> Isocitrate  (cytosol)
   Genes: WP_083136895.1 or WP_083140073.1

8. Aconitase (half-reaction B, Isocitrate hydro-lyase), EC 4.2.1.3
   Cis-Aconitate + H2O <=> Isocitrate  (cytosol)
   Genes: WP_083136895.1 or WP_083137542.1

9. Isocitrate dehydrogenase (NADP), EC 1.1.1.42
   Isocitrate + NADP+ <=> 2-Oxoglutarate + CO2 + NADPH  (cytosol)
   Genes: WP_067318892.1

10. 2 oxoglutarate decarboxylase, EC 4.1.1.71
   2-Oxoglutarate + H+ => CO2 + Succinic semialdehyde  (cytosol)
   Genes: WP_083138675.1

11. Aconitase (half-reaction A, Citrate hydro-lyase), EC 4.2.1.3
   Citrate <=> Cis-Aconitate + H2O  (cytosol)
   Genes: WP_083136895.1 or WP_083137542.1

12. Citrate lyase, EC 4.1.3.6
   Citrate => Acetate + Oxaloacetate  (cytosol)
   Genes: WP_083137131.1

13. Malate dehydrogenase (ubiquinone 8 as acceptor)
   L-Malate + Ubiquinone-8 => Oxaloacetate + Ubiquinol-8  (cytosol)
   Genes: WP_083138047.1

14. Malate dehydrogenase (menaquinone 8 as acceptor)
   L-Malate + Menaquinone 8 => Menaquinol 8 + Oxaloacetate  (cytosol)
   Genes: WP_083138047.1

15. Fumarate reductase
   Fumarate + Menaquinol 8 => Menaquinone 8 + Succinate  (cytosol)
   Genes: (WP_067318864.1 and WP_083139295.1 and WP_083139296.1 and WP_083139327.1) or (WP_067318864.1 and WP_083139295.1 and WP_083139327.1 and WP_083139723.1) or (WP_067318864.1 and WP_083139295.1 and WP_083139327.1 and WP_083139725.1)

16. Succinate dehydrogenase, EC 1.3.5.1
   FADH2 + Fumarate => FAD + Succinate  (cytosol)
   Genes: WP_083139318.1 or (WP_067318864.1 and WP_083139295.1 and WP_083139296.1 and WP_083139327.1) or (WP_067318864.1 and WP_083139295.1 and WP_083139327.1 and WP_083139723.1) or (WP_067318864.1 and WP_083139295.1 and WP_083139327.1 and WP_083139725.1)

Subsystem: Citric Acid Cycle